Glutathione biosynthesis in Thalassospira mesophila

Class: Sulfur metabolism. Proteins placed by automatic annotation (unreviewed entries).

Sub-pathway: glutathione from L-cysteine and L-glutamate
Step 2 of 2: glutathione synthase (EC 6.3.2.3). Genes: gshB (TMES_00710, A0A1Y2L3H5)
  gamma-L-glutamyl-L-cysteine + glycine + ATP = glutathione + ADP + phosphate + H(+) [RHEA:13557]
